FMN biosynthesis in Paeniglutamicibacter cryotolerans

Class: Cofactor biosynthesis. Proteins placed by automatic annotation (unreviewed entries).

Sub-pathway: FMN from riboflavin (ATP route)
Step 1 of 1: riboflavin kinase (EC 2.7.1.26); FAD synthase (EC 2.7.7.2). Genes: E9229_002349 (A0A839QIC7)
  riboflavin + ATP = FMN + ADP + H(+) [RHEA:14357]
  FMN + ATP + H(+) = FAD + diphosphate [RHEA:17237]
